Phosphatidylglycerol biosynthesis in Komagataeibacter swingsii

Class: Phospholipid metabolism. Proteins placed by automatic annotation (unreviewed entries).

Sub-pathway: phosphatidylglycerol from CDP-diacylglycerol
Step 2 of 2: phosphatidylglycerophosphatase (EC 3.1.3.27). Genes: CFR76_09780 (A0A2V4RP39)
  a 1,2-diacyl-sn-glycero-3-phospho-(1'-sn-glycero-3'-phosphate) + H2O = a 1,2-diacyl-sn-glycero-3-phospho-(1'-sn-glycerol) + phosphate [RHEA:33751]
